Chorismate biosynthesis in Saccharopolyspora shandongensis

Class: Metabolic intermediate biosynthesis. Proteins placed by automatic annotation (unreviewed entries).

Sub-pathway: chorismate from D-erythrose 4-phosphate and phosphoenolpyruvate
Step 1 of 7: 3-deoxy-7-phosphoheptulonate synthase (EC 2.5.1.54). Genes: SAMN05216215_1009196 (A0A1H3ANT2), SAMN05216215_105216 (A0A1H3R7Z9), SAMN05216215_107236 (A0A1H3T0M7)
  D-erythrose 4-phosphate + phosphoenolpyruvate + H2O = 7-phospho-2-dehydro-3-deoxy-D-arabino-heptonate + phosphate [RHEA:14717]
Step 2 of 7: 3-dehydroquinate synthase (EC 4.2.3.4). Genes: aroB (SAMN05216215_105335, A0A1H3RC78)
  7-phospho-2-dehydro-3-deoxy-D-arabino-heptonate = 3-dehydroquinate + phosphate [RHEA:21968]
Step 3 of 7: 3-dehydroquinate dehydratase (EC 4.2.1.10). Genes: aroQ (SAMN05216215_105336, A0A1H3RC98)
  3-dehydroquinate = 3-dehydroshikimate + H2O [RHEA:21096]
Step 5 of 7: shikimate kinase (EC 2.7.1.71). Genes: aroK (SAMN05216215_105334, A0A1H3RD31)
  shikimate + ATP = 3-phosphoshikimate + ADP + H(+) [RHEA:13121]
Step 6 of 7: 3-phosphoshikimate 1-carboxyvinyltransferase (EC 2.5.1.19). Genes: aroA (SAMN05216215_10738, A0A1H3T0Q8)
  3-phosphoshikimate + phosphoenolpyruvate = 5-O-(1-carboxyvinyl)-3-phosphoshikimate + phosphate [RHEA:21256]
Step 7 of 7: chorismate synthase (EC 4.2.3.5). Genes: aroC (SAMN05216215_105333, A0A1H3RD13)
  5-O-(1-carboxyvinyl)-3-phosphoshikimate = chorismate + phosphate [RHEA:21020]
